Phosphonate and phosphinate metabolism - Podarcis muralis (common wall lizard)
KEGG pathway pmua00440
Organism: Podarcis muralis (common wall lizard) (Eukaryotes > Animals > Reptiles > Squamata)
Derived from the reference map by orthology, which does not show that the pathway is active here.
Class: Metabolism > Metabolism of other amino acids

Natural products containing carbon-phosphorous bonds, so-called C-P compounds, are derivatives of phosphonate and phosphinate with substitution of alkyl group for hydrogen of phosphorus-hydrogen bonds. C-P compounds have been found in many organisms, but only protists and bacteria, mostly Actinobacteria, have biosynthetic capacity. A common reaction in the biosynthetic pathway is C-P bond forming reaction from phosphoenolpyruvate (PEP) to phosphonopyruvate (PnPy) catalyzed by PEP phosphomutase. 2-Aminoethylphosphonate (AEP) is the most abundant C-P compound in the natural world. AEP derivatives include phosphonoprotein, phosphonoglycan, and phosphonolipid. Other known C-P compounds are bioactive substances used in medicine (antibiotics) and agriculture (herbicide) such as fosfomycin, FR-33289, rhizocticin, and bialaphos.

## Reactions
2-Aminoethylphosphonate => CMP-2-aminoethylphosphonate. CTP + 2-Aminoethylphosphonate <=> Diphosphate + CMP-2-aminoethylphosphonate (R04247, EC 2.7.7.14). Catalysed by ethanolamine-phosphate cytidylyltransferase: PCYT2 (114589544).
CMP-2-aminoethylphosphonate => Diacylglyceryl-2-aminoethylphosphonate. CMP-2-aminoethylphosphonate + 1,2-Diacyl-sn-glycerol <=> CMP + Diacylglyceryl-2-aminoethylphosphonate (R04920, EC 2.7.8.1). Catalysed by ethanolaminephosphotransferase: SELENOI (114594982); choline/ethanolamine phosphotransferase: CEPT1 (114599437).
N-Trimethyl-2-aminoethylphosphonate => CMP-N-trimethyl-2-aminoethylphosphonate. CTP + N-Trimethyl-2-aminoethylphosphonate <=> Diphosphate + CMP-N-trimethyl-2-aminoethylphosphonate (R02590, EC 2.7.7.15). Catalysed by choline-phosphate cytidylyltransferase: PCYT1B (114596205), PCYT1A (114598182).
CMP-N-trimethyl-2-aminoethylphosphonate => Diacylglyceryl-N-trimethyl-2-aminoethylphosphonate. CMP-N-trimethyl-2-aminoethylphosphonate + 1,2-Diacyl-sn-glycerol <=> CMP + Diacylglyceryl-N-trimethyl-2-aminoethylphosphonate (R04922, EC 2.7.8.2). Catalysed by diacylglycerol cholinephosphotransferase: CHPT1 (114605357); choline/ethanolamine phosphotransferase: CEPT1.
